Organism: Sediminicola luteus. Proteins placed by automatic annotation (unreviewed entries).

Member: UDP-glucose 4-epimerase (EC 5.1.3.2). Genes: B7P33_13180 (A0A2A4G2H6)
  UDP-alpha-D-glucose = UDP-alpha-D-galactose [RHEA:22168]

Pathway: galactose metabolism (carbohydrate metabolism) in Sediminicola luteus.
